# RNA degradation - Chlamydia avium
KEGG pathway cav03018
Organism: Chlamydia avium (Prokaryotes > Bacteria > Chlamydiota > Chlamydia)
Derived from the reference map by orthology, which does not show that the pathway is active here.
Class: Genetic Information Processing > Folding, sorting and degradation

[Genes]
eno (M832_07460): Enolase [K01689; EC 4.2.1.11]
pnp (M832_05330): Polyribonucleotide nucleotidyltransferase [K00962; EC 2.7.7.8]
rho (M832_09320): Transcription termination factor Rho [K03628]
pfp-BETA1 (M832_03890): Pyrophosphate--fructose 6-phosphate 1-phosphotransferase subunit beta 1 [K00850; EC 2.7.1.11]
dnaK (M832_00730): Chaperone protein DnaK [K04043]
groL2 (M832_07660): 60 kDa chaperonin 2 [K04077; EC 5.6.1.7]
groL (M832_04180): 60 kDa chaperonin [K04077; EC 5.6.1.7]
M832_07020: Poly A polymerase head domain protein [K00970; EC 2.7.7.19]
pcnB (M832_05630): Poly(A) polymerase I [K00970; EC 2.7.7.19]
